Chorismate biosynthesis in Pedobacter steynii

Class: Metabolic intermediate biosynthesis. Proteins placed by automatic annotation (unreviewed entries).

Sub-pathway: chorismate from D-erythrose 4-phosphate and phosphoenolpyruvate
Step 3 of 7: 3-dehydroquinate dehydratase (EC 4.2.1.10). Genes: aroQ (BFS30_23700, A0A1D7QML8), aroQ (SAMN05421820_108104, A0A1H0CFE8)
  3-dehydroquinate = 3-dehydroshikimate + H2O [RHEA:21096]
Step 5 of 7: shikimate kinase (EC 2.7.1.71). Genes: aroK (BFS30_07975, A0A1D7QEI9), aroK (SAMN05421820_105421, A0A1G9X9P3)
  shikimate + ATP = 3-phosphoshikimate + ADP + H(+) [RHEA:13121]
Step 6 of 7: 3-phosphoshikimate 1-carboxyvinyltransferase (EC 2.5.1.19). Genes: aroA (BFS30_01670, A0A1D7QBC1), aroA (SAMN05421820_103276, A0A1G9RK76)
  3-phosphoshikimate + phosphoenolpyruvate = 5-O-(1-carboxyvinyl)-3-phosphoshikimate + phosphate [RHEA:21256]
Step 7 of 7: chorismate synthase (EC 4.2.3.5). Genes: aroC (BFS30_01675, A0A1D7QBN6), aroC (SAMN05421820_103277, A0A1G9RLI3)
  5-O-(1-carboxyvinyl)-3-phosphoshikimate = chorismate + phosphate [RHEA:21020]
